Riboflavin/FAD biosynthesis in Sphaerochaeta pleomorpha Grapes

Genome GCF_000236685.1 (Spirochaetota); 3 of 12 orthologous groups present.

- ArfB, 2-amino-5-formylamino-6-ribosylaminopyrimidin-4-one 5'-monophosphate deformylase (COG1402; EC 3.5.1.102): SPIGRAPES_RS11305 (WP_014270887.1, 241 aa), SPIGRAPES_RS15475 (WP_014271698.1, 253 aa)
  2-amino-5-formylamino-6-(5-phospho-D-ribosylamino)pyrimidin-4(3H)-one + H2O = 2,5-diamino-6-(1-D-ribosylamino)pyrimidin-4(3H)-one 5'-phosphate + formate + H(+)
- RibF1, FAD synthase (COG0196; EC 2.7.7.2): SPIGRAPES_RS02045 (WP_014269119.1, 277 aa)
  FMN + ATP + H(+) = FAD + diphosphate
- RibL, FAD synthase (COG0615; EC 2.7.7.2): SPIGRAPES_RS17230 (WP_014270215.1, 432 aa)
  FMN + ATP + H(+) = FAD + diphosphate
Not found in this genome: ribA (COG0807), gch3 (COG2429), RibD1 (COG0117), RibD2 (COG1985), RibB (COG0108), RibE (COG0054), RibC (COG0307), RibCA (COG1731), RifK (COG1339)
